Pathway: Citrate cycle (TCA cycle) - Streptomyces chengbuensis
KEGG pathway sche00020
Organism: Streptomyces chengbuensis (Prokaryotes > Bacteria > Actinomycetota > Streptomyces)
The steps and any description are KEGG's general ones. This genome's genes are matched to them by orthology.
Class: Metabolism > Carbohydrate metabolism

Citrate cycle (TCA cycle, Krebs cycle) (module M00009, complete in this genome)
1) Acetyl-CoA + Oxaloacetate <=> Citrate. Citrate + CoA <=> Acetyl-CoA + H2O + Oxaloacetate (R00351, EC 2.3.3.1). Catalysed by citrate synthase: QRN89_12225, QRN89_15480, QRN89_26070, QRN89_26075.
2) Citrate <=> Isocitrate. Citrate <=> cis-Aconitate + H2O (R01325, EC 4.2.1.3). Catalysed by aconitate hydratase A / 2-methylisocitrate dehydratase: acnA (QRN89_26705). Then: Isocitrate <=> cis-Aconitate + H2O (R01900, EC 4.2.1.3). Catalysed by aconitate hydratase A / 2-methylisocitrate dehydratase: acnA. Alternatively: Citrate <=> Isocitrate (R01324, EC 4.2.1.3). Catalysed by aconitate hydratase A / 2-methylisocitrate dehydratase: acnA.
3) Isocitrate => 2-Oxoglutarate. Isocitrate + NADP+ <=> Oxalosuccinate + NADPH + H+ (R01899, EC 1.1.1.42). Catalysed by isocitrate dehydrogenase: QRN89_03440. Then: Oxalosuccinate <=> 2-Oxoglutarate + CO2 (R00268, EC 1.1.1.42). Catalysed by isocitrate dehydrogenase: QRN89_03440. Alternatively: Isocitrate + NADP+ <=> 2-Oxoglutarate + CO2 + NADPH + H+ (R00267, EC 1.1.1.42). Catalysed by isocitrate dehydrogenase: QRN89_03440.
4) 2-Oxoglutarate + Enzyme N6-(lipoyl)lysine => [Dihydrolipoyllysine-residue succinyltransferase] S-succinyldihydrolipoyllysine. 2-Oxoglutarate + Thiamin diphosphate <=> 3-Carboxy-1-hydroxypropyl-ThPP + CO2 (R00621, EC 1.2.4.2). Catalysed by multifunctional 2-oxoglutarate metabolism enzyme: QRN89_23345. Then: 3-Carboxy-1-hydroxypropyl-ThPP + Enzyme N6-(lipoyl)lysine <=> [Dihydrolipoyllysine-residue succinyltransferase] S-succinyldihydrolipoyllysine + Thiamin diphosphate (R03316, EC 1.2.4.2). Catalysed by multifunctional 2-oxoglutarate metabolism enzyme: QRN89_23345. Alternatively: 2-Oxoglutarate + Enzyme N6-(lipoyl)lysine <=> [Dihydrolipoyllysine-residue succinyltransferase] S-succinyldihydrolipoyllysine + CO2 (R01700, EC 1.2.4.2). Catalysed by multifunctional 2-oxoglutarate metabolism enzyme: QRN89_23345.
5) [Dihydrolipoyllysine-residue succinyltransferase] S-succinyldihydrolipoyllysine <=> Succinyl-CoA + Enzyme N6-(dihydrolipoyl)lysine. Succinyl-CoA + Enzyme N6-(dihydrolipoyl)lysine <=> CoA + [Dihydrolipoyllysine-residue succinyltransferase] S-succinyldihydrolipoyllysine (R02570, EC 2.3.1.61). Catalysed by multifunctional 2-oxoglutarate metabolism enzyme: QRN89_23345.
6) Enzyme N6-(dihydrolipoyl)lysine <=> Enzyme N6-(lipoyl)lysine. Enzyme N6-(dihydrolipoyl)lysine + NAD+ <=> Enzyme N6-(lipoyl)lysine + NADH + H+ (R07618, EC 1.8.1.4). Catalysed by dihydrolipoyl dehydrogenase: lpdA (QRN89_09145).
- Alternative to steps 4-5: 2-Oxoglutarate <=> Succinyl-CoA. 2 Reduced ferredoxin + Succinyl-CoA + CO2 + 2 H+ <=> 2 Oxidized ferredoxin + 2-Oxoglutarate + CoA (R01197, EC 1.2.7.11, 1.2.7.3). Catalysed by 2-oxoglutarate/2-oxoacid ferredoxin oxidoreductase subunit alpha: QRN89_20395; 2-oxoglutarate/2-oxoacid ferredoxin oxidoreductase subunit beta: QRN89_20390.
7) Succinyl-CoA <=> Succinate. ATP + Succinate + CoA <=> ADP + Orthophosphate + Succinyl-CoA (R00405, EC 6.2.1.5). Catalysed by succinyl-CoA synthetase alpha subunit: sucD (QRN89_21230), sucD (QRN89_29140); succinyl-CoA synthetase beta subunit: sucC (QRN89_21225), sucC (QRN89_29135).
8) Succinate <=> Fumarate. Quinone + Succinate <=> Hydroquinone + Fumarate (R02164, EC 1.3.5.1). Catalysed by succinate dehydrogenase flavoprotein subunit: sdhA (QRN89_21445), QRN89_22440, QRN89_31805, QRN89_31960; succinate dehydrogenase iron-sulfur subunit: QRN89_21440, QRN89_22435, QRN89_31810; succinate dehydrogenase cytochrome b subunit: sdhC (QRN89_21455), QRN89_31800; succinate dehydrogenase membrane anchor subunit: QRN89_21450.
9) Fumarate <=> (S)-Malate. (S)-Malate <=> Fumarate + H2O (R01082, EC 4.2.1.2). Catalysed by fumarate hydratase, class I: QRN89_22305; fumarate hydratase, class II: QRN89_22300.
10) (S)-Malate <=> Oxaloacetate. (S)-Malate + NAD+ <=> Oxaloacetate + NADH + H+ (R00342, EC 1.1.1.37). Catalysed by malate dehydrogenase: QRN89_21280.

Pyruvate oxidation, pyruvate => acetyl-CoA (module M00307, complete in this genome)
1) Pyruvate + Thiamin diphosphate => 2-(alpha-Hydroxyethyl)thiamine diphosphate. Pyruvate + Thiamin diphosphate <=> 2-(alpha-Hydroxyethyl)thiamine diphosphate + CO2 (R00014, EC 1.2.4.1). Catalysed by pyruvate dehydrogenase E1 component subunit alpha: pdhA (QRN89_01220); pyruvate dehydrogenase E1 component subunit beta: QRN89_01225; pyruvate dehydrogenase E1 component: aceE (QRN89_09160), aceE (QRN89_10795), aceE (QRN89_33410).
2) 2-(alpha-Hydroxyethyl)thiamine diphosphate + Enzyme N6-(lipoyl)lysine <=> [Dihydrolipoyllysine-residue acetyltransferase] S-acetyldihydrolipoyllysine + Thiamin diphosphate (R03270, EC 1.2.4.1). Catalysed by pyruvate dehydrogenase E1 component subunit alpha: pdhA; pyruvate dehydrogenase E1 component subunit beta: QRN89_01225; pyruvate dehydrogenase E1 component: aceE.
3) [Dihydrolipoyllysine-residue acetyltransferase] S-acetyldihydrolipoyllysine <=> Acetyl-CoA + Enzyme N6-(dihydrolipoyl)lysine. Acetyl-CoA + Enzyme N6-(dihydrolipoyl)lysine <=> CoA + [Dihydrolipoyllysine-residue acetyltransferase] S-acetyldihydrolipoyllysine (R02569, EC 2.3.1.12). Catalysed by pyruvate dehydrogenase E2 component (dihydrolipoyllysine-residue acetyltransferase): QRN89_01230, sucB (QRN89_09150).
- Alternative to steps 1-3: Pyruvate => Acetyl-CoA. Pyruvate + CoA + NAD+ <=> Acetyl-CoA + CO2 + NADH + H+ (R00209, EC 1.2.1.104). Catalysed by pyruvate dehydrogenase E1 component subunit alpha: pdhA; pyruvate dehydrogenase E1 component subunit beta: QRN89_01225; pyruvate dehydrogenase E1 component: aceE; dihydrolipoyl dehydrogenase: lpdA; pyruvate dehydrogenase E2 component (dihydrolipoyllysine-residue acetyltransferase): QRN89_01230, sucB. Alternatively: 2 Reduced ferredoxin + Acetyl-CoA + CO2 + 2 H+ <=> 2 Oxidized ferredoxin + Pyruvate + CoA (R01196, EC 1.2.7.11). Catalysed by 2-oxoglutarate/2-oxoacid ferredoxin oxidoreductase subunit alpha: QRN89_20395; 2-oxoglutarate/2-oxoacid ferredoxin oxidoreductase subunit beta: QRN89_20390.
4) Enzyme N6-(dihydrolipoyl)lysine <=> Enzyme N6-(lipoyl)lysine. Reaction R07618 (lpdA), as in step 6 of module M00009.

Further reactions
- Oxaloacetate => Phosphoenolpyruvate. GTP + Oxaloacetate <=> GDP + Phosphoenolpyruvate + CO2 (R00431, EC 4.1.1.32). Catalysed by phosphoenolpyruvate carboxykinase (GTP): QRN89_21975.
- Oxaloacetate => Phosphoenolpyruvate. ITP + Oxaloacetate <=> IDP + Phosphoenolpyruvate + CO2 (R00726, EC 4.1.1.32). Catalysed by phosphoenolpyruvate carboxykinase (GTP): QRN89_21975.
- Pyruvate => Oxaloacetate. ATP + Pyruvate + HCO3- <=> ADP + Orthophosphate + Oxaloacetate (R00344, EC 6.4.1.1). Catalysed by pyruvate carboxylase: QRN89_34210.

Modules complete in this genome
- Citrate cycle, first carbon oxidation, oxaloacetate => 2-oxoglutarate (M00010)
- Citrate cycle, second carbon oxidation, 2-oxoglutarate => oxaloacetate (M00011)
- Gluconeogenesis, oxaloacetate => fructose-6P (M00003)
- Citrate cycle (TCA cycle, Krebs cycle) (M00009)
- Pyruvate oxidation, pyruvate => acetyl-CoA (M00307)
